# Edwardsiella ictaluri KH20906

Carbohydrate-active enzymes of this genome, by CAZy family (locus or protein name [GenBank protein]).
Taxonomy ID: 67780
Lineage: cellular organisms; Bacteria; Pseudomonadati; Pseudomonadota; Gammaproteobacteria; Enterobacterales; Hafniaceae; Edwardsiella
Glycoside Hydrolases (GH) in 32 proteins; GlycosylTransferases (GT) in 32 proteins; Polysaccharide Lyases (PL) in 2 proteins; Carbohydrate Esterases (CE) in 3 proteins; Carbohydrate-Binding Modules (CBM) in 7 proteins

GH1
  KH20906_29680 (fragment) [BEI00241.1]
GH2
  KH20906_30110 (UidA) [BEI00284.1]
GH3
  KH20906_23420 (BglX) [BEH99614.1]
  KH20906_16130 (NagZ) [BEH98885.1]
  KH20906_28360 (fragment) [BEI00109.1]
GH4
  KH20906_30030 [BEI00276.1]
  KH20906_15870 (MelA) [BEH98859.1]
GH8
  KH20906_33150 (BcsZ) [BEI00588.1]
GH13
  KH20906_19000 [BEH99172.1]
GH18+GH18
  KH20906_19260 [BEH99198.1]
GH20
  KH20906_25620 [BEH99834.1]
GH23
  KH20906_03060 (MltC) [BEH97578.1]
  KH20906_05750 (SltY) [BEH97847.1]
  KH20906_08110 (MltF) [BEH98083.1]
  KH20906_08880 [BEH98160.1]
  KH20906_15540 [BEH98826.1]
  KH20906_26040 [BEH99876.1]
GH23+CBM50+CBM50
  KH20906_27980 (MltD) [BEI00071.1]
GH73
  KH20906_12080 (FlgJ) [BEH98480.1]
GH77
  KH20906_32330 (MalQ) [BEI00506.1]
GH102
  KH20906_07480 (MltA) [BEH98020.1]
GH103
  KH20906_24580 (MltB) [BEH99730.1]
GH105
  KH20906_24780 [BEH99750.1]
GH108
  KH20906_17900 (fragment) [BEH99062.1]
  KH20906_20040 [BEH99276.1]
GH154
  KH20906_24750 [BEH99747.1]
GH186
  KH20906_11290 [BEH98401.1]
GHnc
  KH20906_02470 (fragment) [BEH97519.1]
  KH20906_20790 (MltG) [BEH99351.1]
GT2
  KH20906_12630 (ArnC) [BEH98535.1]
  KH20906_00520 [BEH97324.1]
  KH20906_11300 (MdoH) [BEH98402.1]
GT4
  KH20906_00550 [BEH97327.1]
  KH20906_00590 [BEH97331.1]
  KH20906_00580 (fragment) [BEH97330.1]
  KH20906_00540 [BEH97326.1]
  KH20906_11650 (fragment) [BEH98437.1]
  KH20906_11660 (fragment) [BEH98438.1]
  KH20906_11640 [BEH98436.1]
GT5
  KH20906_32380 (GlgA) [BEI00511.1]
GT9
  KH20906_00560 (RfaQ) [BEH97328.1]
  KH20906_00600 (RfaC) [BEH97332.1]
  KH20906_00610 (RfaF) [BEH97333.1]
GT19
  KH20906_07790 (LpxB) [BEH98051.1]
GT25
  KH20906_11630 (LsgD) [BEH98435.1]
  KH20906_22450 [BEH99517.1]
  KH20906_22410 [BEH99513.1]
GT26
  KH20906_00910 (WecG) [BEH97363.1]
GT28
  KH20906_06750 (MurG) [BEH97947.1]
GT30
  KH20906_00530 (WaaA) [BEH97325.1]
GT35
  KH20906_32320 (MalP) [BEI00505.1]
  KH20906_32390 (GlgP) [BEI00512.1]
GT51
  KH20906_31950 (MrcA) [BEI00468.1]
  KH20906_07300 (MrcB) [BEH98002.1]
  KH20906_05640 (MtgA) [BEH97836.1]
GT52
  KH20906_11710 [BEH98443.1]
GT56
  KH20906_00890 [BEH97361.1]
GT73
  KH20906_23400 [BEH99612.1]
GT119
  KH20906_06740 (FtsW) [BEH97946.1]
  KH20906_25940 (MrdB) [BEH99866.1]
GT120
  KH20906_00900 (WzyE) [BEH97362.1]
PL8
  KH20906_28860 [BEI00159.1]
  KH20906_28870 [BEI00160.1]
CE9
  KH20906_25680 (Naga_2) [BEH99840.1]
  KH20906_24790 (Naga_1) [BEH99751.1]
CE11
  KH20906_06810 (LpxC) [BEH97953.1]
CBM34+GH13
  KH20906_09250 (MalZ) [BEH98197.1]
CBM48+GH13
  KH20906_32350 (GlgB) [BEI00508.1]
  KH20906_32360 (GlgX) [BEI00509.1]
CBM50
  KH20906_14300 (MepM) [BEH98702.1]
  KH20906_28440 (NlpD) [BEI00117.1]
CBM50+CBM50
  KH20906_03770 (AmiB) [BEH97649.1]